# Solute transport > porins > outer membrane porin (OEP23)

Organism: Ananas comosus
Source: MapMan bin assignment (PLAZA 5.0)

Genes assigned to this bin (1):
- LOC109713876 (UPF0548 protein At2g17695)

Identifier: 24.4.3
Parent bin: Solute transport > porins
